MapMan bin: Photosynthesis > photophosphorylation > photosystem II > LHC-II complex > component LHCb6
Species: Digitaria exilis
Database: MapMan bin assignment (PLAZA 5.0)
Identifier: 1.1.1.1.4
Parent bin: Photosynthesis > photophosphorylation > photosystem II > LHC-II complex

Genes assigned to this bin (2):
- Dexi7B01G0009450
- Dexi7A01G0008590
